TRNA-queuosine biosynthesis in Roseivivax isoporae LMG 25204

Class: tRNA modification. Proteins placed by automatic annotation (unreviewed entries).

Member: tRNA-guanosine(34) preQ1 transglycosylase (EC 2.4.2.29). Genes: tgt (RISW2_15235, X7F384)
  7-aminomethyl-7-carbaguanine + guanosine(34) in tRNA = 7-aminomethyl-7-carbaguanosine(34) in tRNA + guanine [RHEA:24104]
Member: S-adenosylmethionine:tRNA ribosyltransferase-isomerase (EC 2.4.99.17). Genes: queA (RISW2_02685, X7F875)
  7-aminomethyl-7-carbaguanosine(34) in tRNA + S-adenosyl-L-methionine = epoxyqueuosine(34) in tRNA + adenine + L-methionine + 2 H(+) [RHEA:32155]
Member: epoxyqueuosine reductase (EC 1.17.99.6). Genes: queG (RISW2_12470, X7FC44)
  epoxyqueuosine(34) in tRNA + AH2 = queuosine(34) in tRNA + A + H2O [RHEA:32159]
